A KEGG organism pathway
Organism: Methanocaldococcus bathoardescens (Prokaryotes > Archaea > Methanobacteriota > Methanocaldococcus)
Derived from the reference map by orthology, which does not show that the pathway is active here.

## Reaction sequence 1 (genes listed for only part of it)
1. 2-Oxoglutarate + Enzyme N6-(lipoyl)lysine => [Dihydrolipoyllysine-residue succinyltransferase] S-succinyldihydrolipoyllysine. Reaction R00621 then R03316 or R01700. No gene is listed for this step.
2. [Dihydrolipoyllysine-residue succinyltransferase] S-succinyldihydrolipoyllysine <=> Succinyl-CoA + Enzyme N6-(dihydrolipoyl)lysine. Reaction R02570. No gene is listed for this step.
3. Enzyme N6-(dihydrolipoyl)lysine <=> Enzyme N6-(lipoyl)lysine. Reaction R07618. No gene is listed for this step.
  Alternative to steps 1-2: 2-Oxoglutarate <=> Succinyl-CoA. 2 Reduced ferredoxin + Succinyl-CoA + CO2 + 2 H+ <=> 2 Oxidized ferredoxin + 2-Oxoglutarate + CoA (R01197, EC 1.2.7.11, 1.2.7.3). Catalysed by 2-oxoglutarate/2-oxoacid ferredoxin oxidoreductase subunit alpha: JH146_0234; 2-oxoglutarate/2-oxoacid ferredoxin oxidoreductase subunit beta: JH146_0197; 2-oxoglutarate ferredoxin oxidoreductase subunit delta: JH146_0011; 2-oxoglutarate ferredoxin oxidoreductase subunit gamma: JH146_0198.
4. Succinyl-CoA <=> Succinate. ATP + Succinate + CoA <=> ADP + Orthophosphate + Succinyl-CoA (R00405, EC 6.2.1.5). Catalysed by succinyl-CoA synthetase alpha subunit: JH146_0478; succinyl-CoA synthetase beta subunit: JH146_1593.
5. Succinate <=> Fumarate. Reaction R02164. No gene is listed for this step.
6. Fumarate <=> (S)-Malate. (S)-Malate <=> Fumarate + H2O (R01082, EC 4.2.1.2). Catalysed by fumarate hydratase subunit alpha: JH146_0332; fumarate hydratase subunit beta: JH146_0841.
7. (S)-Malate <=> Oxaloacetate. (S)-Malate + NAD+ <=> Oxaloacetate + NADH + H+ (R00342, EC 1.1.1.37). Catalysed by malate dehydrogenase: JH146_1406.

## Further reactions
  Pyruvate <=> Acetyl-CoA. 2 Reduced ferredoxin + Acetyl-CoA + CO2 + 2 H+ <=> 2 Oxidized ferredoxin + Pyruvate + CoA (R01196, EC 1.2.7.1, 1.2.7.11). Catalysed by pyruvate ferredoxin oxidoreductase alpha subunit: JH146_0157; pyruvate ferredoxin oxidoreductase beta subunit: JH146_0158; pyruvate ferredoxin oxidoreductase delta subunit: JH146_0156; pyruvate ferredoxin oxidoreductase gamma subunit: JH146_0155; 2-oxoglutarate/2-oxoacid ferredoxin oxidoreductase subunit alpha: JH146_0234; 2-oxoglutarate/2-oxoacid ferredoxin oxidoreductase subunit beta: JH146_0197.
  Pyruvate => Oxaloacetate. ATP + Pyruvate + HCO3- <=> ADP + Orthophosphate + Oxaloacetate (R00344, EC 6.4.1.1). Catalysed by pyruvate carboxylase subunit A: JH146_0612; pyruvate carboxylase subunit B: JH146_0611.

## Compounds on the reference map, across all species
Pyruvate; Acetyl-CoA; 2-Oxoglutarate; Oxaloacetate; Succinate; Thiamin diphosphate; Phosphoenolpyruvate; Succinyl-CoA; Fumarate; (S)-Malate; Citrate; Isocitrate; cis-Aconitate; 2-(alpha-Hydroxyethyl)thiamine diphosphate; Oxalosuccinate; 3-Carboxy-1-hydroxypropyl-ThPP; Enzyme N6-(lipoyl)lysine; Enzyme N6-(dihydrolipoyl)lysine; [Dihydrolipoyllysine-residue succinyltransferase] S-succinyldihydrolipoyllysine; [Dihydrolipoyllysine-residue acetyltransferase] S-acetyldihydrolipoyllysine

Name of this pathway: Citrate cycle (TCA cycle) - Methanocaldococcus bathoardescens
KEGG pathway mjh00020
Class: Metabolism > Carbohydrate metabolism

The citrate cycle (TCA cycle, Krebs cycle) is an important aerobic pathway for the final steps of the oxidation of carbohydrates and fatty acids. The cycle starts with acetyl-CoA, the activated form of acetate, derived from glycolysis and pyruvate oxidation for carbohydrates and from beta oxidation of fatty acids. The two-carbon acetyl group in acetyl-CoA is transferred to the four-carbon compound of oxaloacetate to form the six-carbon compound of citrate. In a series of reactions two carbons in citrate are oxidized to CO2 and the reaction pathway supplies NADH for use in the oxidative phosphorylation and other metabolic processes. The pathway also supplies important precursor metabolites including 2-oxoglutarate. At the end of the cycle the remaining four-carbon part is transformed back to oxaloacetate. According to the genome sequence data, many organisms seem to lack genes for the full cycle, but contain genes for specific segments.

## Modules complete in this genome
  Pyruvate oxidation, pyruvate => acetyl-CoA (M00307)

## Related pathways
  Glycolysis / Gluconeogenesis; Fatty acid degradation; Oxidative phosphorylation; Arginine biosynthesis; Alanine, aspartate and glutamate metabolism; Valine, leucine and isoleucine degradation; Tyrosine metabolism; D-Amino acid metabolism; Glyoxylate and dicarboxylate metabolism
